IMP biosynthesis via de novo pathway in Paenibacillus nuruki

Class: Purine metabolism. Proteins placed by automatic annotation (unreviewed entries).

Sub-pathway: IMP from 5-formamido-1-(5-phospho-D-ribosyl)imidazole-4-carboxamide
Step 1 of 1: IMP cyclohydrolase (EC 3.5.4.10); phosphoribosylaminoimidazolecarboxamide formyltransferase (EC 2.1.2.3). Genes: purH (PTI45_03203, A0A1E3L0S3)
  IMP + H2O = 5-formamido-1-(5-phospho-D-ribosyl)imidazole-4-carboxamide [RHEA:18445]
  (6R)-10-formyltetrahydrofolate + 5-amino-1-(5-phospho-beta-D-ribosyl)imidazole-4-carboxamide = 5-formamido-1-(5-phospho-D-ribosyl)imidazole-4-carboxamide + (6S)-5,6,7,8-tetrahydrofolate [RHEA:22192]

Sub-pathway: N(1)-(5-phospho-D-ribosyl)glycinamide from 5-phospho-alpha-D-ribose 1-diphosphate
Step 1 of 2: amidophosphoribosyltransferase (EC 2.4.2.14). Genes: purF (PTI45_03563, A0A1E3KZX7)
  5-phospho-beta-D-ribosylamine + L-glutamate + diphosphate = 5-phospho-alpha-D-ribose 1-diphosphate + L-glutamine + H2O [RHEA:14905]
Step 2 of 2: phosphoribosylamine--glycine ligase (EC 6.3.4.13). Genes: purD (PTI45_03204, A0A1E3L0T4)
  5-phospho-beta-D-ribosylamine + glycine + ATP = N(1)-(5-phospho-beta-D-ribosyl)glycinamide + ADP + phosphate + H(+) [RHEA:17453]

Sub-pathway: N(2)-formyl-N(1)-(5-phospho-D-ribosyl)glycinamide from N(1)-(5-phospho-D-ribosyl)glycinamide (10-formyl THF route)
Step 1 of 1: phosphoribosylglycinamide formyltransferase 1 (EC 2.1.2.2). Genes: purN (PTI45_03202, A0A1E3L0Z0)
  N(1)-(5-phospho-beta-D-ribosyl)glycinamide + (6R)-10-formyltetrahydrofolate = N(2)-formyl-N(1)-(5-phospho-beta-D-ribosyl)glycinamide + (6S)-5,6,7,8-tetrahydrofolate + H(+) [RHEA:15053]

Sub-pathway: N(2)-formyl-N(1)-(5-phospho-D-ribosyl)glycinamide from N(1)-(5-phospho-D-ribosyl)glycinamide (formate route)
Step 1 of 1: phosphoribosylglycinamide formyltransferase 2 (EC 6.3.1.21). Genes: purT (PTI45_02574, A0A1E3L335)
  N(1)-(5-phospho-beta-D-ribosyl)glycinamide + formate + ATP = N(2)-formyl-N(1)-(5-phospho-beta-D-ribosyl)glycinamide + ADP + phosphate + H(+) [RHEA:24829]

Sub-pathway: 5-amino-1-(5-phospho-D-ribosyl)imidazole from N(2)-formyl-N(1)-(5-phospho-D-ribosyl)glycinamide
Step 1 of 2: phosphoribosylformylglycinamidine synthase (EC 6.3.5.3). Genes: purL (PTI45_03562, A0A1E3KZW8), purL (PTI45_03560, A0A1E3L1P1)
  N(2)-formyl-N(1)-(5-phospho-beta-D-ribosyl)glycinamide + L-glutamine + ATP + H2O = 2-formamido-N(1)-(5-O-phospho-beta-D-ribosyl)acetamidine + L-glutamate + ADP + phosphate + H(+) [RHEA:17129]
Step 1 of 2: phosphoribosylformylglycinamidine synthase (EC 6.3.5.3); glutaminase (EC 3.5.1.2). Genes: purQ (PTI45_03561, A0A1E3L036)
  N(2)-formyl-N(1)-(5-phospho-beta-D-ribosyl)glycinamide + L-glutamine + ATP + H2O = 2-formamido-N(1)-(5-O-phospho-beta-D-ribosyl)acetamidine + L-glutamate + ADP + phosphate + H(+) [RHEA:17129]
  L-glutamine + H2O = L-glutamate + NH4(+) [RHEA:15889]
Step 2 of 2: phosphoribosylformylglycinamidine cyclo-ligase (EC 6.3.3.1). Genes: purM (PTI45_03201, A0A1E3L2K0)
  2-formamido-N(1)-(5-O-phospho-beta-D-ribosyl)acetamidine + ATP = 5-amino-1-(5-phospho-beta-D-ribosyl)imidazole + ADP + phosphate + H(+) [RHEA:23032]

Sub-pathway: 5-amino-1-(5-phospho-D-ribosyl)imidazole-4-carboxylate from 5-amino-1-(5-phospho-D-ribosyl)imidazole (N5-CAIR route)
Step 1 of 2: 5-(carboxyamino)imidazole ribonucleotide synthase (EC 6.3.4.18). Genes: purK (PTI45_03557, A0A1E3KZW3)
  5-amino-1-(5-phospho-beta-D-ribosyl)imidazole + hydrogencarbonate + ATP = 5-carboxyamino-1-(5-phospho-D-ribosyl)imidazole + ADP + phosphate + 2 H(+) [RHEA:19317]
Step 2 of 2: 5-(carboxyamino)imidazole ribonucleotide mutase (EC 5.4.99.18). Genes: purE (PTI45_03556, A0A1E3L0F3)
  5-carboxyamino-1-(5-phospho-D-ribosyl)imidazole + H(+) = 5-amino-1-(5-phospho-D-ribosyl)imidazole-4-carboxylate [RHEA:13193]

Sub-pathway: 5-amino-1-(5-phospho-D-ribosyl)imidazole-4-carboxamide from 5-amino-1-(5-phospho-D-ribosyl)imidazole-4-carboxylate
Step 1 of 2: phosphoribosylaminoimidazolesuccinocarboxamide synthase (EC 6.3.2.6). Genes: purC (PTI45_03559, A0A1E3L071)
  5-amino-1-(5-phospho-D-ribosyl)imidazole-4-carboxylate + L-aspartate + ATP = (2S)-2-[5-amino-1-(5-phospho-beta-D-ribosyl)imidazole-4-carboxamido]succinate + ADP + phosphate + 2 H(+) [RHEA:22628]
Step 2 of 2: adenylosuccinate lyase (EC 4.3.2.2). Genes: purB (PTI45_03558, A0A1E3L0B6)
  (2S)-2-[5-amino-1-(5-phospho-beta-D-ribosyl)imidazole-4-carboxamido]succinate = 5-amino-1-(5-phospho-beta-D-ribosyl)imidazole-4-carboxamide + fumarate [RHEA:23920]
  N(6)-(1,2-dicarboxyethyl)-AMP = fumarate + AMP [RHEA:16853]

Sub-pathway: formate from 10-formyl-5,6,7,8-tetrahydrofolate
Step 1 of 1: formyltetrahydrofolate deformylase (EC 3.5.1.10). Genes: purU (PTI45_01733, A0A1E3L4K2)
  (6R)-10-formyltetrahydrofolate + H2O = (6S)-5,6,7,8-tetrahydrofolate + formate + H(+) [RHEA:19833]
